Glycine biosynthesis in Streptomyces zagrosensis

Class: Amino-acid biosynthesis. Proteins placed by automatic annotation (unreviewed entries).

Sub-pathway: glycine from L-serine
Step 1 of 1: glycine hydroxymethyltransferase (EC 2.1.2.1). Genes: glyA (FHS42_002819, A0A7W9Q8U6), glyA (FHS42_002951, A0A7W9UYN8)
  (6R)-5,10-methylene-5,6,7,8-tetrahydrofolate + glycine + H2O = (6S)-5,6,7,8-tetrahydrofolate + L-serine [RHEA:15481]
